# Enzyme classification (part 1 of 2)

Organism: Allium sativum
Source: MapMan bin assignment (PLAZA 5.0)

Enzyme classification > EC_1 oxidoreductases (850):
Asa0G00071 Asa0G00171 Asa0G00209 Asa0G00239 Asa0G00358 Asa0G00411 Asa0G00412 Asa0G00420 Asa0G00485 Asa0G00505 Asa0G00571 Asa0G00620 Asa0G00750 Asa0G01003 Asa0G01129 Asa0G01140 Asa0G01201 Asa0G01253 Asa0G01396 Asa0G01428 Asa0G01429 Asa0G01466 Asa0G01536 Asa0G01537 Asa0G01538
Asa0G01579 Asa0G01658 Asa0G01770 Asa0G01876 Asa0G01878 Asa0G01923 Asa0G01962 Asa0G01963 Asa0G01978 Asa0G02014 Asa0G02075 Asa0G02078 Asa0G02079 Asa0G02081 Asa0G02092 Asa0G02128 Asa0G02135 Asa0G02144 Asa0G02248 Asa0G02254 Asa0G02281 Asa0G02351 Asa0G02401 Asa0G02409 Asa0G02410
Asa0G02415 Asa0G02441 Asa0G02442 Asa0G02461 Asa0G02520 Asa0G02589 Asa0G02795 Asa0G02830 Asa0G02885 Asa0G02886 Asa0G02915 Asa0G02983 Asa0G03039 Asa0G03040 Asa0G03232 Asa0G03449 Asa0G03481 Asa0G03482 Asa0G03483 Asa0G03503 Asa0G03530 Asa0G03554 Asa0G03588 Asa0G03590 Asa0G03591
Asa0G03598 Asa0G03660 Asa0G03661 Asa0G03662 Asa0G03665 Asa0G03878 Asa0G03942 Asa0G03952 Asa0G03953 Asa0G03954 Asa0G04053 Asa0G04209 Asa0G04318 Asa0G04319 Asa0G04320 Asa0G04443 Asa0G04486 Asa0G04585 Asa0G04695 Asa0G04752 Asa0G04753 Asa0G04791 Asa0G04809 Asa0G04870 Asa0G05041
Asa0G05106 Asa0G05117 Asa0G05134 Asa0G05171 Asa0G05283 Asa0G05307 Asa0G05439 Asa0G05579 Asa0G05608 Asa0G05764 Asa0G05879 Asa1G00014 Asa1G00050 Asa1G00253 Asa1G00255 Asa1G00258 Asa1G00266 Asa1G00267 Asa1G00269 Asa1G00270 Asa1G00283 Asa1G00325 Asa1G00332 Asa1G00373 Asa1G00374
Asa1G00376 Asa1G00430 Asa1G00478 Asa1G00489 Asa1G00491 Asa1G00493 Asa1G00494 Asa1G00496 Asa1G00508 Asa1G00519 Asa1G00525 Asa1G00643 Asa1G00765 Asa1G00836 Asa1G00840 Asa1G00841 Asa1G00842 Asa1G00894 Asa1G00895 Asa1G01140 Asa1G01141 Asa1G01145 Asa1G01146 Asa1G01147 Asa1G01156
Asa1G01183 Asa1G01201 Asa1G01227 Asa1G01379 Asa1G01443 Asa1G01465 Asa1G01490 Asa1G01497 Asa1G01654 Asa1G01706 Asa1G01996 Asa1G02002 Asa1G02009 Asa1G02011 Asa1G02018 Asa1G02021 Asa1G02022 Asa1G02057 Asa1G02101 Asa1G02181 Asa1G02305 Asa1G02312 Asa1G02319 Asa1G02373 Asa1G02403
Asa1G02404 Asa1G02405 Asa1G02406 Asa1G02674 Asa1G02675 Asa1G02680 Asa1G02681 Asa1G02684 Asa1G02829 Asa1G02833 Asa1G03099 Asa1G03102 Asa1G03493 Asa1G03509 Asa1G03511 Asa1G03513 Asa1G03516 Asa1G03571 Asa1G03593 Asa1G03595 Asa1G03596 Asa1G03600 Asa1G03605 Asa1G03606 Asa1G03611
Asa1G03618 Asa1G03738 Asa1G03828 Asa1G03860 Asa1G03914 Asa1G03938 Asa1G03939 Asa1G03941 Asa1G03942 Asa1G04142 Asa1G04351 Asa1G04352 Asa1G04359 Asa1G04361 Asa1G04362 Asa1G04439 Asa1G04532 Asa1G04671 Asa1G04679 Asa1G04703 Asa1G04724 Asa1G04726 Asa1G04769 Asa1G04863 Asa1G04864
Asa2G00356 Asa2G00361 Asa2G00364 Asa2G00371 Asa2G00469 Asa2G00473 Asa2G00488 Asa2G00592 Asa2G00628 Asa2G00691 Asa2G00712 Asa2G00807 Asa2G00808 Asa2G00824 Asa2G00825 Asa2G00826 Asa2G00827 Asa2G00833 Asa2G00835 Asa2G00836 Asa2G00847 Asa2G01417 Asa2G01810 Asa2G01840 Asa2G02013
Asa2G02407 Asa2G02555 Asa2G02620 Asa2G02708 Asa2G02709 Asa2G02725 Asa2G02743 Asa2G02746 Asa2G02749 Asa2G02753 Asa2G02755 Asa2G02756 Asa2G02794 Asa2G02795 Asa2G02797 Asa2G02798 Asa2G02799 Asa2G02804 Asa2G02808 Asa2G02809 Asa2G02892 Asa2G02965 Asa2G02969 Asa2G02970 Asa2G03020
Asa2G03021 Asa2G03029 Asa2G03031 Asa2G03053 Asa2G03069 Asa2G03070 Asa2G03071 Asa2G03074 Asa2G03143 Asa2G03254 Asa2G03256 Asa2G03257 Asa2G03456 Asa2G03475 Asa2G03783 Asa2G03892 Asa2G03916 Asa2G03994 Asa2G04319 Asa2G04497 Asa2G04590 Asa2G04660 Asa2G05258 Asa2G05270 Asa2G05286
Asa2G05288 Asa2G05336 Asa2G05337 Asa2G05454 Asa2G05458 Asa2G05459 Asa2G05508 Asa2G05619 Asa2G05621 Asa2G05689 Asa2G05789 Asa2G05908 Asa2G05934 Asa2G06041 Asa2G06042 Asa2G06050 Asa2G06167 Asa2G06276 Asa2G06350 Asa2G06452 Asa2G06468 Asa2G06608 Asa2G06632 Asa2G06982 Asa2G07250
Asa2G07470 Asa2G07474 Asa3G00026 Asa3G00168 Asa3G00191 Asa3G00192 Asa3G00296 Asa3G00303 Asa3G00370 Asa3G00382 Asa3G00556 Asa3G00557 Asa3G00563 Asa3G01031 Asa3G01213 Asa3G01241 Asa3G01372 Asa3G01632 Asa3G01638 Asa3G01639 Asa3G01659 Asa3G01809 Asa3G01945 Asa3G01946 Asa3G02073
Asa3G02075 Asa3G02096 Asa3G02258 Asa3G02259 Asa3G02260 Asa3G02373 Asa3G02582 Asa3G03064 Asa3G03082 Asa3G03144 Asa3G03146 Asa3G03157 Asa3G03159 Asa3G03166 Asa3G03167 Asa3G03176 Asa3G03249 Asa3G03332 Asa3G03335 Asa3G03339 Asa3G03340 Asa3G03341 Asa3G03343 Asa3G03358 Asa3G03365
Asa3G04028 Asa3G04029 Asa3G04284 Asa3G04425 Asa3G04445 Asa3G04545 Asa3G04595 Asa3G04596 Asa3G04604 Asa3G04605 Asa3G04702 Asa3G04734 Asa3G04788 Asa3G04789 Asa3G04792 Asa3G04798 Asa3G04810 Asa3G04960 Asa3G05036 Asa3G05037 Asa3G05045 Asa3G05088 Asa4G00053 Asa4G00056 Asa4G00057
Asa4G00365 Asa4G00445 Asa4G00462 Asa4G00622 Asa4G00649 Asa4G00768 Asa4G00770 Asa4G00816 Asa4G01218 Asa4G01257 Asa4G01293 Asa4G01435 Asa4G01444 Asa4G01446 Asa4G01452 Asa4G01454 Asa4G01498 Asa4G01510 Asa4G01625 Asa4G01668 Asa4G01676 Asa4G01924 Asa4G01927 Asa4G01965 Asa4G01966
Asa4G01987 Asa4G01988 Asa4G02004 Asa4G02033 Asa4G02040 Asa4G02048 Asa4G02074 Asa4G02264 Asa4G02341 Asa4G02514 Asa4G02826 Asa4G02827 Asa4G02828 Asa4G02833 Asa4G02834 Asa4G02835 Asa4G02910 Asa4G03036 Asa4G03077 Asa4G03151 Asa4G03279 Asa4G03368 Asa4G03385 Asa4G03624 Asa4G03704
Asa4G03760 Asa4G03951 Asa4G04137 Asa4G04139 Asa4G04198 Asa4G04265 Asa4G04373 Asa4G04439 Asa4G04440 Asa4G04446 Asa4G04449 Asa4G04451 Asa4G04467 Asa4G04480 Asa4G04481 Asa4G04516 Asa4G04526 Asa4G04527 Asa4G04539 Asa4G04566 Asa4G04606 Asa4G04607 Asa4G04646 Asa4G04699 Asa4G04862
Asa4G04925 Asa4G04933 Asa4G04934 Asa4G04936 Asa4G04937 Asa4G04938 Asa4G04939 Asa4G05104 Asa4G05420 Asa4G05470 Asa4G05801 Asa4G05833 Asa4G05885 Asa4G05955 Asa4G05965 Asa4G06026 Asa4G06030 Asa4G06036 Asa4G06082 Asa4G06224 Asa4G06225 Asa4G06226 Asa4G06303 Asa4G06304 Asa4G06341
Asa4G06376 Asa4G06500 Asa4G06550 Asa5G00004 Asa5G00154 Asa5G00424 Asa5G00430 Asa5G00543 Asa5G00544 Asa5G00783 Asa5G00785 Asa5G01078 Asa5G01211 Asa5G01212 Asa5G01213 Asa5G01214 Asa5G01215 Asa5G01235 Asa5G01236 Asa5G01295 Asa5G01424 Asa5G01430 Asa5G01490 Asa5G01561 Asa5G01562
Asa5G01565 Asa5G01566 Asa5G01639 Asa5G01641 Asa5G01666 Asa5G01684 Asa5G01702 Asa5G01743 Asa5G01789 Asa5G01985 Asa5G02159 Asa5G02169 Asa5G02187 Asa5G02285 Asa5G02289 Asa5G02374 Asa5G02462 Asa5G02464 Asa5G02493 Asa5G02572 Asa5G02581 Asa5G02613 Asa5G02980 Asa5G02981 Asa5G02984
Asa5G02985 Asa5G03004 Asa5G03106 Asa5G03365 Asa5G03366 Asa5G03473 Asa5G03749 Asa5G03806 Asa5G04134 Asa5G04373 Asa5G04579 Asa5G04581 Asa5G04675 Asa5G04950 Asa5G05012 Asa5G05313 Asa5G05497 Asa5G05595 Asa5G05625 Asa5G05666 Asa5G05669 Asa5G05828 Asa5G05896 Asa6G00215 Asa6G00221
Asa6G00565 Asa6G00568 Asa6G00599 Asa6G00648 Asa6G00649 Asa6G00806 Asa6G00808 Asa6G00809 Asa6G00951 Asa6G01019 Asa6G01020 Asa6G01021 Asa6G01208 Asa6G01406 Asa6G01407 Asa6G01411 Asa6G01412 Asa6G01506 Asa6G01652 Asa6G01676 Asa6G01677 Asa6G01680 Asa6G01870 Asa6G01879 Asa6G01886
Asa6G01888 Asa6G01889 Asa6G01900 Asa6G01901 Asa6G01903 Asa6G01913 Asa6G01914 Asa6G02226 Asa6G02227 Asa6G02291 Asa6G02480 Asa6G02481 Asa6G02702 Asa6G02848 Asa6G02904 Asa6G03027 Asa6G03036 Asa6G03069 Asa6G03215 Asa6G03227 Asa6G03228 Asa6G03230 Asa6G03231 Asa6G03537 Asa6G03642
Asa6G03806 Asa6G03825 Asa6G03924 Asa6G03986 Asa6G04252 Asa6G04258 Asa6G04337 Asa6G04598 Asa6G04735 Asa6G04736 Asa6G04747 Asa6G04749 Asa6G04754 Asa6G04821 Asa6G04882 Asa6G05014 Asa6G05015 Asa6G05026 Asa6G05318 Asa6G05350 Asa6G05357 Asa6G05396 Asa6G05416 Asa6G05553 Asa6G05556
Asa6G05557 Asa6G05558 Asa6G05821 Asa6G05903 Asa6G05908 Asa6G06003 Asa6G06004 Asa6G06005 Asa6G06130 Asa6G06131 Asa6G06132 Asa6G06133 Asa6G06135 Asa6G06136 Asa6G06147 Asa6G06196 Asa6G06198 Asa6G06393 Asa6G06419 Asa6G06508 Asa6G06509 Asa6G06684 Asa6G06723 Asa6G06911 Asa6G06926
Asa7G00237 Asa7G00408 Asa7G00570 Asa7G00684 Asa7G00732 Asa7G00800 Asa7G00838 Asa7G00859 Asa7G00883 Asa7G00884 Asa7G00943 Asa7G01082 Asa7G01322 Asa7G01328 Asa7G01415 Asa7G01416 Asa7G01430 Asa7G01539 Asa7G01542 Asa7G01569 Asa7G01834 Asa7G02004 Asa7G02005 Asa7G02184 Asa7G02186
Asa7G02187 Asa7G02195 Asa7G02212 Asa7G02487 Asa7G02506 Asa7G02507 Asa7G02508 Asa7G02510 Asa7G02511 Asa7G02546 Asa7G02722 Asa7G02786 Asa7G02808 Asa7G02809 Asa7G02811 Asa7G02813 Asa7G02814 Asa7G02817 Asa7G02818 Asa7G02855 Asa7G02904 Asa7G02957 Asa7G03080 Asa7G03082 Asa7G03093
Asa7G03425 Asa7G03692 Asa7G03760 Asa7G03768 Asa7G03953 Asa7G04156 Asa7G04272 Asa7G04273 Asa7G04366 Asa7G04540 Asa7G04571 Asa7G04771 Asa7G04773 Asa7G04838 Asa7G05136 Asa7G05184 Asa7G05232 Asa7G05234 Asa7G05242 Asa7G05243 Asa7G05244 Asa7G05269 Asa7G05274 Asa7G05396 Asa7G05482
Asa7G05491 Asa7G05626 Asa7G05665 Asa7G05677 Asa7G05679 Asa7G05680 Asa7G05723 Asa7G05726 Asa7G05827 Asa7G05973 Asa7G05974 Asa7G05976 Asa7G05977 Asa7G05996 Asa7G06407 Asa7G06409 Asa7G06512 Asa7G06513 Asa7G06515 Asa7G06747 Asa7G06757 Asa7G06868 Asa7G07024 Asa7G07633 Asa7G07637
Asa7G07742 Asa8G00004 Asa8G00307 Asa8G00341 Asa8G00342 Asa8G00354 Asa8G00357 Asa8G00402 Asa8G00416 Asa8G00419 Asa8G00460 Asa8G00561 Asa8G00879 Asa8G00880 Asa8G00881 Asa8G01228 Asa8G01229 Asa8G01230 Asa8G01232 Asa8G01235 Asa8G01243 Asa8G01244 Asa8G01361 Asa8G02214 Asa8G02216
Asa8G02239 Asa8G02323 Asa8G02398 Asa8G02399 Asa8G02435 Asa8G02509 Asa8G02549 Asa8G02568 Asa8G02801 Asa8G02803 Asa8G03183 Asa8G03224 Asa8G03227 Asa8G03237 Asa8G03546 Asa8G03606 Asa8G03614 Asa8G03676 Asa8G03752 Asa8G03789 Asa8G03855 Asa8G03930 Asa8G04172 Asa8G04207 Asa8G04236
Asa8G04281 Asa8G04329 Asa8G04377 Asa8G04478 Asa8G04479 Asa8G04562 Asa8G04742 Asa8G05125 Asa8G05126 Asa8G05145 Asa8G05146 Asa8G05147 Asa8G05391 Asa8G05493 Asa8G05494 Asa8G05502 Asa8G05503 Asa8G05504 Asa8G05505 Asa8G05573 Asa8G05808 Asa8G05810 Asa8G06077 Asa8G06258 Asa8G06261

Enzyme classification > EC_2 transferases (1363):
Asa2G05467, Asa8G03013, Asa0G00509, Asa4G06604, Asa2G02422, Asa7G07512, Asa6G04880, Asa2G06139, Asa3G03875, Asa3G02604, Asa2G02169, Asa3G00881, Asa0G00297, Asa0G01651, Asa4G01049, Asa4G06316, Asa4G04496, Asa3G00905, Asa1G03736, Asa4G04240, Asa0G01352, Asa4G01483, Asa4G04510, Asa2G01487, Asa4G00942,
Asa0G03825, Asa4G04632, Asa2G06106, Asa7G00244, Asa8G02520, Asa7G00948, Asa1G01815, Asa1G03952, Asa2G03335, Asa1G03837, Asa3G02884, Asa6G02818, Asa7G00321, Asa2G06554, Asa7G05908, Asa2G03339, Asa7G06683, Asa6G00940, Asa6G00013, Asa7G01481, Asa7G04397, Asa0G04298, Asa8G01588, Asa7G04070, Asa2G04282,
Asa3G04316, Asa7G06566, Asa3G00207, Asa0G01416, Asa6G03716, Asa6G02505, Asa2G04329, Asa5G01409, Asa0G01542, Asa7G06786, Asa3G05009, Asa4G00892, Asa7G06231, Asa1G03461, Asa6G07086, Asa8G06033, Asa2G00952, Asa4G03540, Asa8G05627, Asa6G03837, Asa7G06621, Asa2G02906, Asa4G05429, Asa2G01377, Asa2G02910,
Asa5G00317, Asa6G04640, Asa5G01145, Asa0G01107, Asa8G02247, Asa8G01095, Asa6G04502, Asa0G03314, Asa8G02730, Asa2G00602, Asa2G07405, Asa8G05653, Asa2G02423, Asa4G02942, Asa5G01440, Asa5G05421, Asa1G00557, Asa5G00327, Asa2G04180, Asa3G04197, Asa3G00260, Asa4G01941, Asa0G03053, Asa3G03426, Asa5G06077,
Asa8G05655, Asa5G01921, Asa1G02991, Asa2G04438, Asa5G01724, Asa6G00531, Asa0G05768, Asa2G01027, Asa0G01267, Asa0G03052, Asa0G00848, Asa1G03175, Asa5G03448, Asa6G05658, Asa6G03313, Asa2G05910, Asa1G04053, Asa7G04105, Asa5G00670, Asa4G01295, Asa7G05178, Asa8G05041, Asa7G05905, Asa5G00174, Asa8G05189,
Asa6G00373, Asa0G04300, Asa5G06074, Asa4G03239, Asa2G02914, Asa1G03846, Asa4G05443, Asa1G03877, Asa2G06997, Asa6G06831, Asa5G00708, Asa7G01782, Asa4G02948, Asa0G01105, Asa2G04619, Asa2G05797, Asa0G05344, Asa0G05936, Asa1G03825, Asa8G01092, Asa5G02590, Asa5G00322, Asa8G05717, Asa7G05342, Asa5G02511,
Asa6G03847, Asa2G06155, Asa5G01003, Asa6G00914, Asa4G02683, Asa5G01923, Asa5G05406, Asa7G01519, Asa7G00046, Asa6G01813, Asa5G02603, Asa1G01940, Asa6G02762, Asa5G02338, Asa0G02760, Asa0G04991, Asa7G00874, Asa6G00014, Asa3G01453, Asa6G03443, Asa7G05032, Asa2G02915, Asa5G00335, Asa7G00928, Asa3G03115,
Asa2G06869, Asa7G06885, Asa2G06893, Asa6G06601, Asa7G07255, Asa2G00876, Asa7G02151, Asa7G06594, Asa7G00365, Asa8G01476, Asa1G03564, Asa4G02294, Asa0G00008, Asa4G03232, Asa2G07220, Asa5G00906, Asa1G03731, Asa3G02655, Asa8G06057, Asa4G04982, Asa7G04241, Asa2G06149, Asa0G04626, Asa2G06874, Asa5G00400,
Asa4G00963, Asa5G01929, Asa6G03895, Asa2G07473, Asa4G03169, Asa8G06156, Asa7G00501, Asa6G02766, Asa1G00455, Asa0G01848, Asa4G02675, Asa6G03882, Asa2G01298, Asa0G04617, Asa4G04372, Asa7G00743, Asa2G04130, Asa2G06547, Asa2G00902, Asa1G01475, Asa2G04421, Asa3G01452, Asa7G00487, Asa1G00559, Asa5G03945,
Asa8G02774, Asa6G06600, Asa2G00889, Asa5G06071, Asa7G00041, Asa4G04497, Asa3G02104, Asa2G06223, Asa4G02354, Asa5G01005, Asa1G03956, Asa2G06558, Asa2G01858, Asa3G04338, Asa0G05501, Asa7G06597, Asa8G02131, Asa6G01494, Asa6G04180, Asa5G03932, Asa8G03739, Asa7G03340, Asa8G00409, Asa5G02370, Asa7G02293,
Asa4G06395, Asa1G03827, Asa6G00733, Asa4G03436, Asa2G04025, Asa7G00380, Asa6G01564, Asa2G06555, Asa8G05931, Asa8G02079, Asa0G03974, Asa1G02855, Asa2G06877, Asa1G01546, Asa8G05869, Asa0G00684, Asa0G01782, Asa3G02768, Asa3G03107, Asa5G03550, Asa5G04137, Asa4G05283, Asa7G07552, Asa8G02114, Asa8G03027,
Asa7G06508, Asa7G03645, Asa8G03430, Asa2G06266, Asa7G05251, Asa2G06556, Asa4G04283, Asa2G03618, Asa0G00838, Asa7G01730, Asa1G03307, Asa6G02153, Asa5G00713, Asa8G05103, Asa8G02666, Asa2G06899, Asa0G00489, Asa4G04509, Asa0G04675, Asa7G00786, Asa0G01053, Asa4G00018, Asa6G02824, Asa2G07393, Asa2G00104,
Asa3G00992, Asa7G01067, Asa4G02358, Asa5G03586, Asa0G05911, Asa7G07703, Asa2G00865, Asa8G03741, Asa6G03669, Asa8G05634, Asa3G04522, Asa5G05683, Asa4G05890, Asa0G05257, Asa4G02476, Asa1G01229, Asa6G02761, Asa7G02335, Asa3G03063, Asa6G02609, Asa6G05638, Asa2G00763, Asa7G00199, Asa3G03355, Asa2G06141,
Asa2G03782, Asa3G02661, Asa5G02635, Asa2G00862, Asa0G00842, Asa3G03247, Asa3G02556, Asa4G02519, Asa5G01327, Asa8G00741, Asa2G00124, Asa3G01193, Asa6G01446, Asa7G05929, Asa0G01106, Asa5G02247, Asa1G04878, Asa3G04823, Asa4G01053, Asa2G05385, Asa4G05130, Asa6G06409, Asa6G07007, Asa3G04805, Asa6G01689,
Asa3G03416, Asa0G01549, Asa4G02842, Asa7G01392, Asa5G00659, Asa2G07384, Asa7G02817, Asa7G01390, Asa2G01296, Asa2G06568, Asa2G05242, Asa0G05542, Asa6G06427, Asa1G04478, Asa7G00878, Asa5G04330, Asa5G03353, Asa4G05404, Asa1G01507, Asa1G04743, Asa7G03200, Asa0G00995, Asa4G05681, Asa7G01602, Asa4G02357,
Asa7G00104, Asa6G04469, Asa6G01745, Asa7G00495, Asa1G03814, Asa0G03495, Asa5G05295, Asa5G04114, Asa0G01660, Asa7G06770, Asa4G02608, Asa2G03164, Asa6G06681, Asa6G00375, Asa3G00996, Asa8G05651, Asa7G07590, Asa0G00295, Asa2G03666, Asa1G02459, Asa7G04320, Asa4G02353, Asa3G03636, Asa5G03857, Asa0G00136,
Asa2G02971, Asa5G05601, Asa0G01907, Asa3G00777, Asa4G06049, Asa6G02822, Asa2G03480, Asa6G02845, Asa7G06510, Asa3G02105, Asa7G03776, Asa3G02646, Asa8G03083, Asa8G03947, Asa7G06839, Asa8G04810, Asa1G04475, Asa4G03623, Asa5G00316, Asa8G00009, Asa8G02470, Asa2G03334, Asa5G00704, Asa5G02793, Asa5G04904,
Asa2G03888, Asa0G01243, Asa0G03875, Asa7G00717, Asa7G04001, Asa4G00779, Asa7G06519, Asa6G05600, Asa3G00154, Asa0G05440, Asa7G01518, Asa0G02744, Asa0G04676, Asa6G05583, Asa4G05171, Asa8G01966, Asa4G05425, Asa3G02203, Asa4G02983, Asa4G04714, Asa4G04504, Asa8G05382, Asa2G03075, Asa8G02527, Asa7G06569,
Asa7G00230, Asa7G00484, Asa0G04068, Asa2G06557, Asa1G04844, Asa1G01178, Asa4G02676, Asa7G05889, Asa1G04839, Asa4G03389, Asa7G04274, Asa6G06896, Asa7G07620, Asa6G03894, Asa7G00480, Asa7G06624, Asa4G01512, Asa4G03715, Asa0G02112, Asa3G03111, Asa7G02339, Asa7G00245, Asa6G01397, Asa0G01541, Asa7G04095,
Asa6G03676, Asa6G02032, Asa3G03446, Asa0G00329, Asa3G04327, Asa0G02373, Asa6G02200, Asa3G03182, Asa8G03949, Asa4G02516, Asa6G04684, Asa5G04149, Asa7G06332, Asa2G06124, Asa2G02897, Asa8G05638, Asa8G00453, Asa8G02553, Asa5G00014, Asa0G03758, Asa1G03088, Asa5G05494, Asa0G00135, Asa0G03664, Asa4G04002,
Asa7G04339, Asa5G01728, Asa0G03505, Asa8G05643, Asa0G03161, Asa2G00904, Asa1G03465, Asa6G01812, Asa6G02817, Asa7G06273, Asa5G00671, Asa2G04762, Asa6G02753, Asa8G00298, Asa6G05355, Asa4G05447, Asa7G02145, Asa4G00891, Asa3G01104, Asa7G03207, Asa7G00057, Asa8G04616, Asa3G01007, Asa0G02870, Asa8G01799,
Asa7G00925, Asa7G05809, Asa7G01449, Asa7G03987, Asa1G04709, Asa6G04772, Asa7G03520, Asa2G00888, Asa1G04079, Asa1G03947, Asa4G00688, Asa1G00498, Asa0G05372, Asa5G01406, Asa4G00325, Asa5G02492, Asa6G04533, Asa8G03003, Asa2G01846, Asa0G04271, Asa6G01754, Asa5G00353, Asa7G03457, Asa2G04809, Asa7G02370,
Asa2G03965, Asa7G03130, Asa7G02918, Asa8G03152, Asa6G03179, Asa2G02973, Asa7G05309, Asa1G03090, Asa6G04373, Asa3G01999, Asa4G01183, Asa0G04082, Asa1G03910, Asa2G00892, Asa3G04601, Asa3G03643, Asa1G02458, Asa6G01343, Asa6G03881, Asa2G05981, Asa2G05769, Asa5G01926, Asa1G03822, Asa0G05241, Asa7G00499,
Asa5G00932, Asa2G02900, Asa3G04597, Asa5G02676, Asa8G00374, Asa0G03648, Asa3G03724, Asa7G01054, Asa6G03959, Asa4G05442, Asa4G00534, Asa2G02902, Asa7G03038, Asa7G01428, Asa2G04442, Asa0G03424, Asa2G05940, Asa7G03605, Asa8G03031, Asa5G00610, Asa7G06560, Asa1G02976, Asa7G05604, Asa6G01396, Asa2G06950,
Asa1G03089, Asa8G00287, Asa2G02006, Asa3G00778, Asa5G02777, Asa3G04262, Asa0G03921, Asa1G01826, Asa2G04291, Asa4G05589, Asa1G02360, Asa6G03836, Asa3G04874, Asa0G00151, Asa7G03464, Asa6G01878, Asa7G05305, Asa3G00349, Asa5G03294, Asa5G05461, Asa1G02770, Asa8G02074, Asa4G00774, Asa4G06526, Asa8G00311,
Asa0G02060, Asa6G01549, Asa0G00638, Asa6G04509, Asa4G01928, Asa0G01719, Asa7G03341, Asa7G02529, Asa5G00551, Asa8G03767, Asa6G01579, Asa5G00609, Asa8G02554, Asa7G03339, Asa0G03440, Asa0G05902, Asa6G04157, Asa3G02856, Asa0G00492, Asa4G06162, Asa2G00856, Asa3G00035, Asa8G01261, Asa2G02427, Asa3G02618

Identifier: 50
Child terms with annotated genes: Enzyme classification > EC_1 oxidoreductases (850); Enzyme classification > EC_2 transferases (1363); Enzyme classification > EC_3 hydrolases (564); Enzyme classification > EC_4 lyases (62); Enzyme classification > EC_5 isomerases (25); Enzyme classification > EC_6 ligases (20)
